Pathway: Spliceosome - Trametes versicolor
KEGG pathway tvs03040
Organism: Trametes versicolor (Eukaryotes > Fungi > Basidiomycetes > Agaricomycetes)
Projected from a reference pathway through KEGG orthologs, so not all of it need apply to this organism.
Only part of this genome's gene assignments is listed here.
Class: Genetic Information Processing > Transcription

Genes
* TRAVEDRAFT_119097: heat shock protein [K03283]
* TRAVEDRAFT_140838: actin-like ATPase domain-containing protein [K03283]
* TRAVEDRAFT_27783: heat shock protein HSS1 [K03283]
* TRAVEDRAFT_27843: pre-mRNA-processing protein 45 [K06063]
* TRAVEDRAFT_68627: nuclear matrix protein NMP200 [K10599; EC 2.3.2.27]
* TRAVEDRAFT_149048: Sm-like ribonucleoprotein [K11086]
* TRAVEDRAFT_153771: Sm-like ribonucleoprotein [K11087]
* TRAVEDRAFT_115078: small nuclear ribonucleoprotein Sm D3 [K11088]
* TRAVEDRAFT_150448: RNA-binding domain-containing protein [K11093]
* TRAVEDRAFT_55600: Sm-like ribonucleoprotein [K11096]
* TRAVEDRAFT_25956: Sm-like ribonucleoprotein [K11097]
* TRAVEDRAFT_27310: small nuclear ribonucleoprotein SmF [K11098]
* TRAVEDRAFT_69671: like-Sm ribonucleoprotein [K11099]
* TRAVEDRAFT_125248: pre-mRNA splicing factor [K12817]
* TRAVEDRAFT_158810: P-loop containing nucleoside triphosphate hydrolase protein [K12818; EC 5.6.2.6]
* TRAVEDRAFT_155656: pre-mRNA-splicing factor ATP-dependent RNA helicase PRP43 [K12820; EC 5.6.2.6]
* TRAVEDRAFT_40462: P-loop containing nucleoside triphosphate hydrolase protein [K12820; EC 5.6.2.6]
* TRAVEDRAFT_168211: small nuclear ribonucleoprotein [K12828]
* TRAVEDRAFT_161375: U2 snRNP complex subunit RSE1 [K12830]
* TRAVEDRAFT_128809: PRP3-domain-containing protein [K12843]
* TRAVEDRAFT_28180: PRP38-domain-containing protein [K12849]
* TRAVEDRAFT_67940: P-loop containing nucleoside triphosphate hydrolase protein [K12852]
* TRAVEDRAFT_164406: DEAD-domain-containing protein [K12858; EC 5.6.2.7]
* TRAVEDRAFT_64114: Cc.Cdc5 protein [K12860]
* TRAVEDRAFT_25927: breast carcinoma amplified sequence 2 [K12861]
* TRAVEDRAFT_61069: WD40 repeat-like protein [K12862]
* TRAVEDRAFT_70883: spliceosome complex protein [K12867]
* TRAVEDRAFT_67110: TPR-like protein [K12869]
* TRAVEDRAFT_71735: RNA-binding domain-containing protein [K12876]
* TRAVEDRAFT_155619: mago nashi [K12877]
* TRAVEDRAFT_34812: uncharacterized protein [K12879]
* TRAVEDRAFT_172917: RNA-binding domain-containing protein [K12881]
* TRAVEDRAFT_57273: cap binding protein 80-PB [K12882]
* TRAVEDRAFT_27854: uncharacterized protein [K12893]
* TRAVEDRAFT_158258: U2-type spliceosomal complex subunit CWC25 [K28450]
